One subsystem of AGORA2 Anaerostipes caccae ERR1203925, a genome-scale metabolic model of Anaerostipes caccae ERR1203925, version 2.01: 9 reactions and 3 genes.

1. Beta-2-1 fructan degradation, extracellular, EC 3.2.1.65
   2 H2O + Kestose (2 fru, 1 glc inulin-type fructo-oligosaccharide) => 2 D-Fructose + D-glucose  (extracellular space)

2. Beta-2-1 fructan degradation, extracellular, EC 3.2.1.65
   4 H2O + Kestopentaose (4 fru, 1 glc inulin-type fructo-oligosaccharide) => 4 D-Fructose + D-glucose  (extracellular space)

3. Beta-2-1 fructan degradation, extracellular, EC 3.2.1.65
   3 H2O + Kestotetraose (3 fru, 1 glc inulin-type fructo-oligosaccharide) => 3 D-Fructose + D-glucose  (extracellular space)

4. a-galactosidase (stachyose), EC 3.2.1.22
   H2O + Stachyose <=> D-Galactose + Raffinose  (cytosol)
   Genes: ERR1203925.contigs.RAST.CDS.2187

5. Raffinose galactohydrolase, EC 3.2.1.22
   H2O + Raffinose => D-Galactose + Sucrose  (cytosol)
   Genes: ERR1203925.contigs.RAST.CDS.2187

6. sucrose hydrolyzing enzyme, EC 3.2.1.26
   H2O + Sucrose => D-Fructose + D-glucose  (cytosol)

7. raffinose hydrolyzing enzyme, EC 3.2.1.26
   H2O + Raffinose => D-Fructose + Melibiose  (cytosol)
   Genes: ERR1203925.contigs.RAST.CDS.1637 or ERR1203925.contigs.RAST.CDS.1994

8. a-galactosidase (melibiose), EC 3.2.1.22
   H2O + Melibiose => D-Galactose + D-glucose  (cytosol)
   Genes: ERR1203925.contigs.RAST.CDS.2187

9. Xylotetraose degradation
   4 H2O + Xylooligosaccharide, xylotetraose => 4 aldehydo-D-xylose  (cytosol)

Genes: ERR1203925.contigs.RAST.CDS.2187, ERR1203925.contigs.RAST.CDS.1637, ERR1203925.contigs.RAST.CDS.1994

Subsystem: Plant polysaccharide degradation